A KEGG organism pathway
Organism: Natronorubrum daqingense (Prokaryotes > Archaea > Methanobacteriota > Natronorubrum)
Genes are placed on KEGG's reference pathway by orthology. The organism may not use every step.

## Reaction sequence 1
Step 1: Pyruvate => (R)-2-Methylmalate. Acetyl-CoA + Pyruvate + H2O <=> (R)-2-Methylmalate + CoA (R07399, EC 2.3.3.21). Catalysed by (R)-citramalate synthase: BB347_07830.
Step 2: (R)-2-Methylmalate <=> 2-Methylmaleate. (R)-2-Methylmalate <=> 2-Methylmaleate + H2O (R03896, EC 4.2.1.35). Catalysed by 3-isopropylmalate/(R)-2-methylmalate dehydratase large subunit: BB347_09475, BB347_17880; 3-isopropylmalate/(R)-2-methylmalate dehydratase small subunit: BB347_09470, BB347_17875.
Step 3: 2-Methylmaleate <=> D-erythro-3-Methylmalate. 2-Methylmaleate + H2O <=> D-erythro-3-Methylmalate (R03898, EC 4.2.1.35). Catalysed by 3-isopropylmalate/(R)-2-methylmalate dehydratase large subunit: BB347_09475, BB347_17880; 3-isopropylmalate/(R)-2-methylmalate dehydratase small subunit: BB347_09470, BB347_17875.
Step 4: D-erythro-3-Methylmalate <=> 2-Oxobutanoate. 2-Oxobutanoate + CO2 + NADH + H+ <=> D-erythro-3-Methylmalate + NAD+ (R00994, EC 1.1.1.85). Catalysed by 3-isopropylmalate dehydrogenase: BB347_09460.

## Further reactions
  Pyruvate => (S)-2-Acetolactate. (S)-2-Acetolactate + CO2 <=> 2 Pyruvate (R00226, EC 2.2.1.6). Catalysed by acetolactate synthase I/II/III large subunit: BB347_09495, BB347_14475, BB347_14685; acetolactate synthase I/III small subunit: BB347_09490.
  L-threo-3-Methylaspartate <=> L-Glutamate (R00262, EC 5.4.99.1). Catalysed by methylaspartate mutase sigma subunit: BB347_04030, BB347_09595; methylaspartate mutase epsilon subunit: BB347_04025.
  Propanoyl-CoA + Glyoxylate <=> L-erythro-3-Methylmalyl-CoA (R00934, EC 4.1.3.24). Catalysed by beta-methylmalyl-CoA/(S)-malyl-CoA lyase: BB347_04010.
  L-erythro-3-Methylmalyl-CoA <=> 2-Methylfumaryl-CoA. L-erythro-3-Methylmalyl-CoA <=> 2-Methylfumaryl-CoA + H2O (R05076, EC 4.2.1.148). Catalysed by 2-methylfumaryl-CoA hydratase: BB347_04015.
  Itaconate <=> Itaconyl-CoA. ATP + Itaconate + CoA <=> ADP + Orthophosphate + Itaconyl-CoA (R02404, EC 6.2.1.5). Catalysed by succinyl-CoA synthetase alpha subunit: BB347_05585; succinyl-CoA synthetase beta subunit: BB347_05580.
  (3S)-Citramalyl-CoA <=> Itaconyl-CoA. (3S)-Citramalyl-CoA <=> Itaconyl-CoA + H2O (R02491, EC 4.2.1.56). Catalysed by itaconyl-CoA hydratase: BB347_13355.
  L-threo-3-Methylaspartate => Mesaconate. L-threo-3-Methylaspartate <=> Mesaconate + Ammonia (R03696, EC 4.3.1.2). Catalysed by methylaspartate ammonia-lyase: BB347_04020.

Name of this pathway: C5-Branched dibasic acid metabolism - Natronorubrum daqingense
KEGG pathway hda00660
Class: Metabolism > Carbohydrate metabolism

## Modules complete in this genome
  Isoleucine biosynthesis, pyruvate => 2-oxobutanoate (M00535)
